Chromatin organisation > DNA methylation > ROS1-mediated DNA demethylation
Lupinus albus, MapMan bin assignment (PLAZA 5.0)

Identifier: 12.5.3
Parent bin: Chromatin organisation > DNA methylation
Child terms with annotated genes: Chromatin organisation > DNA methylation > ROS1-mediated DNA demethylation > methylcytosine-specific DNA glycosylase (ROS1) (6); Chromatin organisation > DNA methylation > ROS1-mediated DNA demethylation > ROS1-recruitment complex (7); Chromatin organisation > DNA methylation > ROS1-mediated DNA demethylation > regulatory factor (MEM1) (1)

Chromatin organisation > DNA methylation > ROS1-mediated DNA demethylation > methylcytosine-specific DNA glycosylase (ROS1) (6):
Lalb_Chr02g0151351, Lalb_Chr02g0151331, Lalb_Chr02g0151341, Lalb_Chr01g0018331, Lalb_Chr19g0128911, Lalb_Chr21g0315671

Chromatin organisation > DNA methylation > ROS1-mediated DNA demethylation > ROS1-recruitment complex (7):
- Lalb_Chr01g0016641
- Lalb_Chr06g0167771
- Lalb_Chr15g0081151
- Lalb_Chr15g0090631
- Lalb_Chr20g0109351
- Lalb_Chr22g0349991
- Lalb_Chr22g0361191

Chromatin organisation > DNA methylation > ROS1-mediated DNA demethylation > regulatory factor (MEM1) (1):
- Lalb_Chr13g0302441
